One subsystem of Photobacterium_phosphoreum_S20_bc16_testmultiplegenomes (TheMEMOLab/SalmonMicrobialGenomeAtlas_SMGA), a genome-scale metabolic model of Photobacterium phosphoreum: 18 reactions and 6 genes.

reaction | equation | compartment | EC | gene rule | PMID
Hydrolysis of L-alanyl-L-aspartate | L-alanyl-L-aspartate + H2O <=> L-alanine + L-aspartate | cytosol | - | Photobacterium_phosphoreum_S20_bc16__testmultiplegenomes.RAST.CDS.2366 or Photobacterium_phosphoreum_S20_bc16__testmultiplegenomes.RAST.CDS.300 or (Photobacterium_phosphoreum_S20_bc16__testmultiplegenomes.RAST.CDS.3905 or Photobacterium_phosphoreum_S20_bc16__testmultiplegenomes.RAST.CDS.1409) or (Photobacterium_phosphoreum_S20_bc16__testmultiplegenomes.RAST.CDS.1168 or Photobacterium_phosphoreum_S20_bc16__testmultiplegenomes.RAST.CDS.1167) | -
Hydrolysis of L-alanyl-L-glutamine | L-alanyl-L-glutamine + H2O <=> L-alanine + L-glutamine | cytosol | - | Photobacterium_phosphoreum_S20_bc16__testmultiplegenomes.RAST.CDS.2366 or Photobacterium_phosphoreum_S20_bc16__testmultiplegenomes.RAST.CDS.300 or (Photobacterium_phosphoreum_S20_bc16__testmultiplegenomes.RAST.CDS.1409 or Photobacterium_phosphoreum_S20_bc16__testmultiplegenomes.RAST.CDS.3905) or (Photobacterium_phosphoreum_S20_bc16__testmultiplegenomes.RAST.CDS.1168 or Photobacterium_phosphoreum_S20_bc16__testmultiplegenomes.RAST.CDS.1167) | -
Hydrolysis of L-alanyl-L-glutamate | L-alanyl-L-glutamate + H2O <=> L-alanine + L-glutamate | cytosol | - | Photobacterium_phosphoreum_S20_bc16__testmultiplegenomes.RAST.CDS.2366 or Photobacterium_phosphoreum_S20_bc16__testmultiplegenomes.RAST.CDS.300 or (Photobacterium_phosphoreum_S20_bc16__testmultiplegenomes.RAST.CDS.3905 or Photobacterium_phosphoreum_S20_bc16__testmultiplegenomes.RAST.CDS.1409) or (Photobacterium_phosphoreum_S20_bc16__testmultiplegenomes.RAST.CDS.1168 or Photobacterium_phosphoreum_S20_bc16__testmultiplegenomes.RAST.CDS.1167) | -
Hydrolysis of L-alanylglycine | L-alanylglycine + H2O <=> L-alanine + Glycine | cytosol | - | Photobacterium_phosphoreum_S20_bc16__testmultiplegenomes.RAST.CDS.2366 or Photobacterium_phosphoreum_S20_bc16__testmultiplegenomes.RAST.CDS.300 or (Photobacterium_phosphoreum_S20_bc16__testmultiplegenomes.RAST.CDS.3905 or Photobacterium_phosphoreum_S20_bc16__testmultiplegenomes.RAST.CDS.1409) or (Photobacterium_phosphoreum_S20_bc16__testmultiplegenomes.RAST.CDS.1168 or Photobacterium_phosphoreum_S20_bc16__testmultiplegenomes.RAST.CDS.1167) | -
Hydrolysis of L-alanyl-L-histidine | L-alanyl-L-histidine + H2O <=> L-alanine + L-histidine | cytosol | - | Photobacterium_phosphoreum_S20_bc16__testmultiplegenomes.RAST.CDS.2366 or Photobacterium_phosphoreum_S20_bc16__testmultiplegenomes.RAST.CDS.300 or (Photobacterium_phosphoreum_S20_bc16__testmultiplegenomes.RAST.CDS.1409 or Photobacterium_phosphoreum_S20_bc16__testmultiplegenomes.RAST.CDS.3905) or (Photobacterium_phosphoreum_S20_bc16__testmultiplegenomes.RAST.CDS.1168 or Photobacterium_phosphoreum_S20_bc16__testmultiplegenomes.RAST.CDS.1167) | -
Hydrolysis of L-alanyl-L-leucine | L-alanyl-L-leucine + H2O <=> L-alanine + L-leucine | cytosol | - | Photobacterium_phosphoreum_S20_bc16__testmultiplegenomes.RAST.CDS.2366 or Photobacterium_phosphoreum_S20_bc16__testmultiplegenomes.RAST.CDS.300 or (Photobacterium_phosphoreum_S20_bc16__testmultiplegenomes.RAST.CDS.3905 or Photobacterium_phosphoreum_S20_bc16__testmultiplegenomes.RAST.CDS.1409) or (Photobacterium_phosphoreum_S20_bc16__testmultiplegenomes.RAST.CDS.1168 or Photobacterium_phosphoreum_S20_bc16__testmultiplegenomes.RAST.CDS.1167) | -
Hydrolysis of L-alanyl-L-threonine | L-alanyl-L-threonine + H2O <=> L-alanine + L-threonine | cytosol | - | Photobacterium_phosphoreum_S20_bc16__testmultiplegenomes.RAST.CDS.2366 or Photobacterium_phosphoreum_S20_bc16__testmultiplegenomes.RAST.CDS.300 or (Photobacterium_phosphoreum_S20_bc16__testmultiplegenomes.RAST.CDS.1409 or Photobacterium_phosphoreum_S20_bc16__testmultiplegenomes.RAST.CDS.3905) or (Photobacterium_phosphoreum_S20_bc16__testmultiplegenomes.RAST.CDS.1167 or Photobacterium_phosphoreum_S20_bc16__testmultiplegenomes.RAST.CDS.1168) | -
Hydrolysis of L-methionyl-L-alanine | H2O + L-methionyl-L-alanine <=> L-alanine + L-methionine | cytosol | - | Photobacterium_phosphoreum_S20_bc16__testmultiplegenomes.RAST.CDS.2366 or Photobacterium_phosphoreum_S20_bc16__testmultiplegenomes.RAST.CDS.300 or (Photobacterium_phosphoreum_S20_bc16__testmultiplegenomes.RAST.CDS.1409 or Photobacterium_phosphoreum_S20_bc16__testmultiplegenomes.RAST.CDS.3905) or (Photobacterium_phosphoreum_S20_bc16__testmultiplegenomes.RAST.CDS.1168 or Photobacterium_phosphoreum_S20_bc16__testmultiplegenomes.RAST.CDS.1167) | -
Hydrolysis of Glycyl-L-methionine | Glycyl-L-methionine + H2O <=> Glycine + L-methionine | cytosol | - | Photobacterium_phosphoreum_S20_bc16__testmultiplegenomes.RAST.CDS.2366 or Photobacterium_phosphoreum_S20_bc16__testmultiplegenomes.RAST.CDS.300 or (Photobacterium_phosphoreum_S20_bc16__testmultiplegenomes.RAST.CDS.3905 or Photobacterium_phosphoreum_S20_bc16__testmultiplegenomes.RAST.CDS.1409) or (Photobacterium_phosphoreum_S20_bc16__testmultiplegenomes.RAST.CDS.1167 or Photobacterium_phosphoreum_S20_bc16__testmultiplegenomes.RAST.CDS.1168) | -
Hydrolysis of Glycyl-L-asparagine | Glycyl-L-asparagine + H2O <=> L-asparagine + Glycine | cytosol | - | Photobacterium_phosphoreum_S20_bc16__testmultiplegenomes.RAST.CDS.2366 or Photobacterium_phosphoreum_S20_bc16__testmultiplegenomes.RAST.CDS.300 or (Photobacterium_phosphoreum_S20_bc16__testmultiplegenomes.RAST.CDS.3905 or Photobacterium_phosphoreum_S20_bc16__testmultiplegenomes.RAST.CDS.1409) or (Photobacterium_phosphoreum_S20_bc16__testmultiplegenomes.RAST.CDS.1168 or Photobacterium_phosphoreum_S20_bc16__testmultiplegenomes.RAST.CDS.1167) | -
Hydrolysis of Glycyl-L-aspartate | Glycyl-L-aspartate + H2O <=> L-aspartate + Glycine | cytosol | - | Photobacterium_phosphoreum_S20_bc16__testmultiplegenomes.RAST.CDS.2366 or Photobacterium_phosphoreum_S20_bc16__testmultiplegenomes.RAST.CDS.300 or (Photobacterium_phosphoreum_S20_bc16__testmultiplegenomes.RAST.CDS.1409 or Photobacterium_phosphoreum_S20_bc16__testmultiplegenomes.RAST.CDS.3905) or (Photobacterium_phosphoreum_S20_bc16__testmultiplegenomes.RAST.CDS.1168 or Photobacterium_phosphoreum_S20_bc16__testmultiplegenomes.RAST.CDS.1167) | -
Hydrolysis of Glycyl-L-glutamine | Glycyl-L-glutamine + H2O <=> L-glutamine + Glycine | cytosol | - | Photobacterium_phosphoreum_S20_bc16__testmultiplegenomes.RAST.CDS.2366 or Photobacterium_phosphoreum_S20_bc16__testmultiplegenomes.RAST.CDS.300 or (Photobacterium_phosphoreum_S20_bc16__testmultiplegenomes.RAST.CDS.1409 or Photobacterium_phosphoreum_S20_bc16__testmultiplegenomes.RAST.CDS.3905) or (Photobacterium_phosphoreum_S20_bc16__testmultiplegenomes.RAST.CDS.1168 or Photobacterium_phosphoreum_S20_bc16__testmultiplegenomes.RAST.CDS.1167) | -
Hydrolysis of Glycyl-L-glutamate | Glycyl-L-glutamate + H2O <=> L-glutamate + Glycine | cytosol | - | Photobacterium_phosphoreum_S20_bc16__testmultiplegenomes.RAST.CDS.2366 or Photobacterium_phosphoreum_S20_bc16__testmultiplegenomes.RAST.CDS.300 or (Photobacterium_phosphoreum_S20_bc16__testmultiplegenomes.RAST.CDS.1409 or Photobacterium_phosphoreum_S20_bc16__testmultiplegenomes.RAST.CDS.3905) or (Photobacterium_phosphoreum_S20_bc16__testmultiplegenomes.RAST.CDS.1167 or Photobacterium_phosphoreum_S20_bc16__testmultiplegenomes.RAST.CDS.1168) | -
Hydrolysis of Glycylleucine | Glycylleucine + H2O <=> Glycine + L-leucine | cytosol | 3.4.11.2 | Photobacterium_phosphoreum_S20_bc16__testmultiplegenomes.RAST.CDS.2366 or Photobacterium_phosphoreum_S20_bc16__testmultiplegenomes.RAST.CDS.300 or (Photobacterium_phosphoreum_S20_bc16__testmultiplegenomes.RAST.CDS.1409 or Photobacterium_phosphoreum_S20_bc16__testmultiplegenomes.RAST.CDS.3905) or (Photobacterium_phosphoreum_S20_bc16__testmultiplegenomes.RAST.CDS.1167 or Photobacterium_phosphoreum_S20_bc16__testmultiplegenomes.RAST.CDS.1168) | -
Hydrolysis of Glycylphenylalanine | Glycylphenylalanine + H2O <=> Glycine + L-phenylalanine | cytosol | 3.4.11.2, 3.4.13 | Photobacterium_phosphoreum_S20_bc16__testmultiplegenomes.RAST.CDS.2366 or Photobacterium_phosphoreum_S20_bc16__testmultiplegenomes.RAST.CDS.300 or (Photobacterium_phosphoreum_S20_bc16__testmultiplegenomes.RAST.CDS.1409 or Photobacterium_phosphoreum_S20_bc16__testmultiplegenomes.RAST.CDS.3905) or (Photobacterium_phosphoreum_S20_bc16__testmultiplegenomes.RAST.CDS.1167 or Photobacterium_phosphoreum_S20_bc16__testmultiplegenomes.RAST.CDS.1168) | -
Hydrolysis of Prolylglycine | Glycylproline + H2O <=> Glycine + L-proline | cytosol | 3.4.13.18 | Photobacterium_phosphoreum_S20_bc16__testmultiplegenomes.RAST.CDS.2366 or Photobacterium_phosphoreum_S20_bc16__testmultiplegenomes.RAST.CDS.300 or (Photobacterium_phosphoreum_S20_bc16__testmultiplegenomes.RAST.CDS.1409 or Photobacterium_phosphoreum_S20_bc16__testmultiplegenomes.RAST.CDS.3905) or (Photobacterium_phosphoreum_S20_bc16__testmultiplegenomes.RAST.CDS.1167 or Photobacterium_phosphoreum_S20_bc16__testmultiplegenomes.RAST.CDS.1168) | -
Hydrolysis of Glycyl-L-tyrosine | Glycyl-L-tyrosine + H2O <=> Glycine + L-tyrosine | cytosol | - | Photobacterium_phosphoreum_S20_bc16__testmultiplegenomes.RAST.CDS.2366 or Photobacterium_phosphoreum_S20_bc16__testmultiplegenomes.RAST.CDS.300 or (Photobacterium_phosphoreum_S20_bc16__testmultiplegenomes.RAST.CDS.3905 or Photobacterium_phosphoreum_S20_bc16__testmultiplegenomes.RAST.CDS.1409) or (Photobacterium_phosphoreum_S20_bc16__testmultiplegenomes.RAST.CDS.1167 or Photobacterium_phosphoreum_S20_bc16__testmultiplegenomes.RAST.CDS.1168) | -
Gly-Cys aminopeptidase | Gly-Cys + H2O => L-cysteine + Glycine | cytosol | - | Photobacterium_phosphoreum_S20_bc16__testmultiplegenomes.RAST.CDS.2366 or Photobacterium_phosphoreum_S20_bc16__testmultiplegenomes.RAST.CDS.300 or (Photobacterium_phosphoreum_S20_bc16__testmultiplegenomes.RAST.CDS.1409 or Photobacterium_phosphoreum_S20_bc16__testmultiplegenomes.RAST.CDS.3905) or (Photobacterium_phosphoreum_S20_bc16__testmultiplegenomes.RAST.CDS.1167 or Photobacterium_phosphoreum_S20_bc16__testmultiplegenomes.RAST.CDS.1168) | -

Genes: Photobacterium_phosphoreum_S20_bc16__testmultiplegenomes.RAST.CDS.2366, Photobacterium_phosphoreum_S20_bc16__testmultiplegenomes.RAST.CDS.300, Photobacterium_phosphoreum_S20_bc16__testmultiplegenomes.RAST.CDS.3905, Photobacterium_phosphoreum_S20_bc16__testmultiplegenomes.RAST.CDS.1409, Photobacterium_phosphoreum_S20_bc16__testmultiplegenomes.RAST.CDS.1168, Photobacterium_phosphoreum_S20_bc16__testmultiplegenomes.RAST.CDS.1167

Subsystem: Peptide metabolism